Pathway: Flagellar assembly - Caminibacter mediatlanticus
KEGG pathway cmed02040
Organism: Caminibacter mediatlanticus (Prokaryotes > Bacteria > Campylobacterota > Caminibacter)
Projected from a reference pathway through KEGG orthologs, so not all of it need apply to this organism.
Class: Cellular Processes > Cell motility

[Genes]
* fliE (FE773_01520): flagellar hook-basal body complex protein FliE [K02408]
* fliF (FE773_04550): flagellar basal body M-ring protein FliF [K02409]
* fliG (FE773_04555): flagellar motor switch protein FliG [K02410]
* FE773_04560: hypothetical protein [K02411]
* fliI (FE773_01370): flagellar protein export ATPase FliI [K02412; EC 7.4.2.8]
* FE773_02800: hypothetical protein [K02414]
* fliL (FE773_05710): flagellar basal body-associated protein FliL [K02415]
* fliM (FE773_03925): flagellar motor switch protein FliM [K02416]
* fliY (FE773_03930): flagellar motor switch protein FliY [K02417]
* fliN (FE773_07770): flagellar motor switch protein FliN [K02417]
* fliP (FE773_07490): flagellar type III secretion system pore protein FliP [K02419]
* fliQ (FE773_08735): flagellar biosynthesis protein FliQ [K02420]
* fliR (FE773_03185): flagellar type III secretion system protein FliR [K02421]
* flhA (FE773_06490): flagellar biosynthesis protein FlhA [K02400]
* flhB (FE773_08685): flagellar biosynthesis protein FlhB [K02401]
* flgA (FE773_06775): flagellar basal body P-ring formation protein FlgA [K02386]
* flgB (FE773_01510): flagellar basal body rod protein FlgB [K02387]
* flgC (FE773_01515): flagellar basal body rod protein FlgC [K02388]
* FE773_02795: flagellar hook capping protein [K02389]
* FE773_02785: flagellar hook-basal body complex protein [K02390]
* FE773_02790: flagellar hook-basal body complex protein [K02390]
* FE773_03610: flagellar hook-basal body protein [K02391]
* flgG (FE773_03605): flagellar basal-body rod protein FlgG [K02392]
* FE773_05250: flagellar basal body L-ring protein FlgH [K02393]
* FE773_02685: flagellar basal body P-ring protein FlgI [K02394]
* FE773_02680: hypothetical protein [K02395]
* flgK (FE773_02665): flagellar hook-associated protein FlgK [K02396]
* flgL (FE773_03870): flagellar hook-associated protein FlgL [K02397]
* FE773_06400: hypothetical protein [K09860]
* FE773_02085: flagellin A [K02406]
* FE773_02090: flagellin A [K02406]
* FE773_08060: flagellar cap protein [K02407]
* fliS (FE773_08055): flagellar export chaperone FliS [K02422]
* FE773_07500: motility protein A [K02556]
* FE773_07495: flagellar motor protein MotB [K02557]
* rpoD (FE773_03615): RNA polymerase sigma factor RpoD [K03086]
* FE773_05325: RNA polymerase factor sigma-54 [K03092]
* FE773_03920: RNA polymerase sigma factor FliA [K02405]
